Purine synthesis in Brevibacillus borstelensis AK1
Subsystem of AGORA2 Brevibacillus borstelensis AK1, a genome-scale metabolic model of Brevibacillus borstelensis AK1, version 2.01. It holds 11 reactions and 12 genes.

1. adenylsuccinate lyase, EC 4.3.2.2
   N6-(1,2-Dicarboxyethyl)-AMP <=> AMP + Fumarate  (cytosol)
   Genes: 1300222.3.peg.3377

2. adenylosuccinate lyase, EC 4.3.2.2
   (S)-2-[5-Amino-1-(5-phospho-D-ribosyl)imidazole-4-carboxamido]succinate <=> 5-Amino-1-(5-Phospho-D-ribosyl)imidazole-4-carboxamide + Fumarate  (cytosol)
   Genes: 1300222.3.peg.3377

3. Phosphoribosylaminoimidazolecarboxamide Formyltransferase, EC 2.1.2.3
   10-Formyltetrahydrofolate + 5-Amino-1-(5-Phospho-D-ribosyl)imidazole-4-carboxamide <=> 5-Formamido-1-(5-phospho-D-ribosyl)imidazole-4-carboxamide + 5,6,7,8-Tetrahydrofolate  (cytosol)
   Genes: 1300222.3.3342_12.peg

4. IMP Cyclohydrolase, EC 2.1.2.3, 3.5.4.10
   Water + IMP <=> 5-Formamido-1-(5-phospho-D-ribosyl)imidazole-4-carboxamide  (cytosol)
   Genes: 1300222.3.3342_12.peg

5. Glutamine Phosphoribosyldiphosphate Amidotransferase, EC 2.4.2.14
   L-glutamine + Water + 5-Phospho-alpha-D-ribose 1-diphosphate => L-glutamate + Diphosphate + 5-Phospho-beta-D-ribosylamine  (cytosol)
   Genes: 1300222.3.3349.peg

6. phosphoribosylglycinamide synthetase, EC 6.3.4.13
   ATP + Glycine + 5-Phospho-beta-D-ribosylamine => ADP + N1-(5-Phospho-D-ribosyl)glycinamide + proton + hydrogenphosphate  (cytosol)
   Genes: 1300222.3.3341.peg

7. phosphoribosylglycinamide formyltransferase, irreversible, EC 2.1.2.2
   10-Formyltetrahydrofolate + N1-(5-Phospho-D-ribosyl)glycinamide => N2-Formyl-N1-(5-phospho-D-ribosyl)glycinamide + proton + 5,6,7,8-Tetrahydrofolate  (cytosol)
   Genes: 1300222.3.3347_3.peg

8. Phosphoribosylformylglycinamidine Synthase, EC 6.3.5.3
   ATP + N2-Formyl-N1-(5-phospho-D-ribosyl)glycinamide + L-glutamine + Water => ADP + 2-(Formamido)-N1-(5-phospho-D-ribosyl)acetamidine + L-glutamate + proton + hydrogenphosphate  (cytosol)
   Genes: 1300222.3.3350_5.peg or 1300222.3.3351_6.peg or 1300222.3.3352_7.peg

9. phosphoribosylaminoimidazole synthase, EC 6.3.3.1
   ATP + 2-(Formamido)-N1-(5-phospho-D-ribosyl)acetamidine => ADP + 5-amino-1-(5-phospho-D-ribosyl)imidazole + 2 proton + hydrogenphosphate  (cytosol)
   Genes: 1300222.3.3348_8.peg

10. Phosphoribosylaminoimidazole carboxylase, EC 4.1.1.21
   5-amino-1-(5-phospho-D-ribosyl)imidazole + ATP + Bicarbonate => 5-amino-1-(5-phospho-D-ribosyl)imidazole-4-carboxylate + ADP + proton + hydrogenphosphate  (cytosol)
   Genes: 1300222.3.3378_9.peg or 1300222.3.3379_22.peg

11. phosphoribosylaminoimidazolesuccinocarboxamide synthase, EC 6.3.2.6
   5-amino-1-(5-phospho-D-ribosyl)imidazole-4-carboxylate + L-aspartate + ATP => (S)-2-[5-Amino-1-(5-phospho-D-ribosyl)imidazole-4-carboxamido]succinate + ADP + proton + hydrogenphosphate  (cytosol)
   Genes: 1300222.3.3353_10.peg

Genes: 1300222.3.peg.3377, 1300222.3.3342_12.peg, 1300222.3.3378_9.peg, 1300222.3.3379_22.peg, 1300222.3.3347_3.peg, 1300222.3.3349.peg, 1300222.3.3341.peg, 1300222.3.3348_8.peg, 1300222.3.3353_10.peg, 1300222.3.3350_5.peg, 1300222.3.3351_6.peg, 1300222.3.3352_7.peg